INTS2: predicted functional interactions
Reactome functional interaction network. Organism: Homo sapiens.

INTS2 has a predicted functional interaction (classifier score) with PPP2R1A (0.88).